EMBL GEMs Edaphobacillus lindanitolerans MNA4: Pentose phosphate pathway
Organism: Edaphobacillus lindanitolerans MNA4
6 reactions and 5 genes.
The model file names no subsystems; reactions are grouped by the subsystem or pathway that their identifiers have in BiGG, VMH, KEGG or MetaCyc, so a group may be only a fragment of its pathway.

- 2-Dehydro-3-deoxy-D-gluconate 6-phosphate => Glyceraldehyde 3-phosphate + Pyruvate in the cytosol. 2-dehydro-3-deoxy-phosphogluconate aldolase (EC 4.1.2.55), encoded by WP_076757164.1.
- Glyceraldehyde 3-phosphate + Sedoheptulose 7-phosphate <=> D-Erythrose 4-phosphate + D-Fructose 6-phosphate in the cytosol. Transaldolase (EC 2.2.1.2), encoded by WP_076756799.1.
- D-Erythrose 4-phosphate + D-Xylulose 5-phosphate <=> D-Fructose 6-phosphate + Glyceraldehyde 3-phosphate in the cytosol. Transketolase (EC 2.2.1.1), encoded by WP_076756459.1.
- Alpha-D-Ribose 5-phosphate + D-Xylulose 5-phosphate <=> Glyceraldehyde 3-phosphate + Sedoheptulose 7-phosphate in the cytosol. Transketolase (EC 2.2.1.1), encoded by WP_076756459.1.
- Alpha-D-Ribose 5-phosphate <=> D-Ribulose 5-phosphate in the cytosol. Ribose-5-phosphate isomerase (EC 5.3.1.6), encoded by WP_076756784.1.
- D-Ribulose 5-phosphate <=> D-Xylulose 5-phosphate in the cytosol. Ribulose 5-phosphate 3-epimerase (EC 5.1.3.1), encoded by WP_076756548.1.

Genes: WP_076757164.1, WP_076756548.1, WP_076756784.1, WP_076756799.1, WP_076756459.1